# Valine, leucine and isoleucine biosynthesis - Schistocerca gregaria (desert locust)
KEGG pathway sgre00290
Organism: Schistocerca gregaria (desert locust) (Eukaryotes > Animals > Insects > other Insecta)
Projected from a reference pathway through KEGG orthologs, so not all of it need apply to this organism.
Class: Metabolism > Amino acid metabolism

Reactions
  3-Methyl-2-oxobutanoic acid => L-Valine. L-Valine + 2-Oxoglutarate <=> 3-Methyl-2-oxobutanoic acid + L-Glutamate (R01214, EC 2.6.1.42). Catalysed by branched-chain amino acid aminotransferase: Bcat (126282519).
  (S)-3-Methyl-2-oxopentanoic acid => L-Isoleucine. L-Isoleucine + 2-Oxoglutarate <=> (S)-3-Methyl-2-oxopentanoic acid + L-Glutamate (R02199, EC 2.6.1.42). Catalysed by branched-chain amino acid aminotransferase: Bcat.
  L-Threonine => 2-Oxobutanoate. L-Threonine <=> 2-Oxobutanoate + Ammonia (R00996, EC 4.3.1.19). Catalysed by threonine dehydratase: 126298221; L-serine/L-threonine ammonia-lyase: 126266599.
  L-Leucine <=> 4-Methyl-2-oxopentanoate. L-Leucine + 2-Oxoglutarate <=> 4-Methyl-2-oxopentanoate + L-Glutamate (R01090, EC 2.6.1.42). Catalysed by branched-chain amino acid aminotransferase: Bcat.

Compounds on the reference map, across all species
Pyruvate; Acetyl-CoA; 2-Oxobutanoate; L-Leucine; 3-Methyl-2-oxobutanoic acid; L-Valine; L-Threonine; 4-Methyl-2-oxopentanoate; L-Isoleucine; (S)-3-Methyl-2-oxopentanoic acid; 2-Methylmaleate; alpha-Isopropylmalate; (R)-2-Methylmalate; 2-Isopropylmaleate; 3-Hydroxy-3-methyl-2-oxobutanoic acid; (2S)-2-Isopropyl-3-oxosuccinate; (R)-2,3-Dihydroxy-3-methylbutanoate; (2R,3S)-3-Isopropylmalate; (S)-2-Aceto-2-hydroxybutanoate; (R)-2,3-Dihydroxy-3-methylpentanoate; (S)-2-Acetolactate; D-erythro-3-Methylmalate; (R)-3-Hydroxy-3-methyl-2-oxopentanoate

Related pathways
  Glycine, serine and threonine metabolism; Valine, leucine and isoleucine degradation; Pyruvate metabolism
